Pathway: Terpenoid backbone biosynthesis - Natronomonas moolapensis
KEGG pathway nmo00900
Organism: Natronomonas moolapensis (Prokaryotes > Archaea > Methanobacteriota > Natronomonas)
Derived from the reference map by orthology, which does not show that the pathway is active here.
Class: Metabolism > Metabolism of terpenoids and polyketides

Terpenoids, also known as isoprenoids, are a large class of natural products consisting of isoprene (C5) units. There are two biosynthetic pathways, the mevalonate pathway and the non-mevalonate pathway or the MEP/DOXP pathway, for the terpenoid building blocks: isopentenyl diphosphate (IPP) and dimethylallyl diphosphate (DMAPP). The action of prenyltransferases then generates higher-order building blocks: geranyl diphosphate (GPP), farsenyl diphosphate (FPP), and geranylgeranyl diphosphate (GGPP), which are the precursors of monoterpenoids (C10), sesquiterpenoids (C15), and diterpenoids (C20), respectively. Condensation of these building blocks gives rise to the precursors of sterols (C30) and carotenoids (C40). The MEP/DOXP pathway is absent in higher animals and fungi, but in green plants the MEP/DOXP and mevalonate pathways co-exist in separate cellular compartments. The MEP/DOXP pathway, operating in the plastids, is responsible for the formation of essential oil monoterpenes and linalyl acetate, some sesquiterpenes, diterpenes, and carotenoids and phytol. The mevalonate pathway, operating in the cytosol, gives rise to triterpenes, sterols, and most sesquiterpenes.

C5 isoprenoid biosynthesis, mevalonate pathway, archaea (module M00849, complete in this genome):
1. Acetyl-CoA <=> Acetoacetyl-CoA. 2 Acetyl-CoA <=> CoA + Acetoacetyl-CoA (R00238, EC 2.3.1.9). Catalysed by acetyl-CoA C-acetyltransferase: acaB1 (Nmlp_2716), acaB3 (Nmlp_3125), acaB2 (Nmlp_3314).
2. Acetoacetyl-CoA + Acetyl-CoA => (S)-3-Hydroxy-3-methylglutaryl-CoA. (S)-3-Hydroxy-3-methylglutaryl-CoA + CoA <=> Acetyl-CoA + H2O + Acetoacetyl-CoA (R01978, EC 2.3.3.10). Catalysed by hydroxymethylglutaryl-CoA synthase: hmgB (Nmlp_1619).
3. (S)-3-Hydroxy-3-methylglutaryl-CoA => (R)-Mevalonate. (R)-Mevalonate + CoA + 2 NADP+ <=> (S)-3-Hydroxy-3-methylglutaryl-CoA + 2 NADPH + 2 H+ (R02082, EC 1.1.1.34). Catalysed by hydroxymethylglutaryl-CoA reductase (NADPH): hmgA (Nmlp_2407).
4. (R)-Mevalonate => (R)-5-Phosphomevalonate. ATP + (R)-Mevalonate <=> ADP + (R)-5-Phosphomevalonate (R02245, EC 2.7.1.36). Catalysed by mevalonate kinase: mvk (Nmlp_2742).
5. (R)-5-Phosphomevalonate => trans-Anhydromevalonate 5-phosphate. Reaction R12894. No gene is listed for this step.
6. trans-Anhydromevalonate 5-phosphate => Isopentenyl phosphate. Reaction R12895. No gene is listed for this step.
- Alternative to steps 5-6: (R)-5-Phosphomevalonate => Isopentenyl phosphate. (R)-5-Phosphomevalonate + ATP <=> Isopentenyl phosphate + ADP + Orthophosphate + CO2 (R10561, EC 4.1.1.99). Catalysed by phosphomevalonate decarboxylase: mvaD (Nmlp_1993).
7. From the product of step 3: (R)-Mevalonate => (R)-Mevalonate 3-phosphate. Reaction R10779. No gene is listed for this step.
8. (R)-Mevalonate 3-phosphate => (R)-Mevalonate 3,5-bisphosphate. Reaction R10780. No gene is listed for this step.
9. (R)-Mevalonate 3,5-bisphosphate => Isopentenyl phosphate. Reaction R10781. No gene is listed for this step.
10. Isopentenyl phosphate => Isopentenyl diphosphate. ATP + Isopentenyl phosphate <=> ADP + Isopentenyl diphosphate (R10093, EC 2.7.4.26). Catalysed by isopentenyl phosphate kinase: Nmlp_2741.
11. Isopentenyl diphosphate <=> Dimethylallyl diphosphate (R01123, EC 5.3.3.2). Catalysed by isopentenyl-diphosphate Delta-isomerase: idiA (Nmlp_1467).

C10-C20 isoprenoid biosynthesis, bacteria (module M00364, complete in this genome):
1. Dimethylallyl diphosphate + Isopentenyl diphosphate => Geranyl diphosphate. Dimethylallyl diphosphate + Isopentenyl diphosphate <=> Diphosphate + Geranyl diphosphate (R01658, EC 2.5.1.1). Catalysed by geranylgeranyl diphosphate synthase, type I: idsA1 (Nmlp_2739), idsA2 (Nmlp_3570).
2. Geranyl diphosphate + Isopentenyl diphosphate => trans,trans-Farnesyl diphosphate. Geranyl diphosphate + Isopentenyl diphosphate <=> Diphosphate + trans,trans-Farnesyl diphosphate (R02003, EC 2.5.1.10). Catalysed by geranylgeranyl diphosphate synthase, type I: idsA1, idsA2.
3. trans,trans-Farnesyl diphosphate + Isopentenyl diphosphate => Geranylgeranyl diphosphate. trans,trans-Farnesyl diphosphate + Isopentenyl diphosphate <=> Diphosphate + Geranylgeranyl diphosphate (R02061, EC 2.5.1.29). Catalysed by geranylgeranyl diphosphate synthase, type I: idsA1, idsA2.

Further reactions:
- trans,trans-Farnesyl diphosphate => di-trans,poly-cis-Undecaprenyl diphosphate. trans,trans-Farnesyl diphosphate + 8 Isopentenyl diphosphate <=> di-trans,poly-cis-Undecaprenyl diphosphate + 8 Diphosphate (R06447, EC 2.5.1.31). Catalysed by undecaprenyl diphosphate synthase: uppS2 (Nmlp_2343).
- Geranylgeranyl diphosphate => tritrans,heptacis-Undecaprenyl diphosphate. Geranylgeranyl diphosphate + 7 Isopentenyl diphosphate <=> 7 Diphosphate + tritrans,heptacis-Undecaprenyl diphosphate (R09730, EC 2.5.1.89). Catalysed by tritrans,polycis-undecaprenyl-diphosphate synthase [geranylgeranyl-diphosphate specific]: uppS1 (Nmlp_2341).

Modules complete in this genome:
- C10-C20 isoprenoid biosynthesis, bacteria (M00364)
- C10-C20 isoprenoid biosynthesis, archaea (M00365)
- C5 isoprenoid biosynthesis, mevalonate pathway, archaea (M00849)
